Pathway: Lipoic acid metabolism - Aquipluma nitroreducens
KEGG pathway anf00785
Organism: Aquipluma nitroreducens (Prokaryotes > Bacteria > Bacteroidota > Aquipluma)
Derived from the reference map by orthology, which does not show that the pathway is active here.
Class: Metabolism > Metabolism of cofactors and vitamins

Lipoic acid biosynthesis, plants and bacteria, octanoyl-ACP => dihydrolipoyl-E2/H (module M00881, complete in this genome):
Step 1: Octanoyl-[acp] => [Lipoyl-carrier protein E2]-N6-octanoyl-L-lysine. Octanoyl-[acp] + Lipoyl-carrier protein E2 <=> [Lipoyl-carrier protein E2]-N6-octanoyl-L-lysine + Acyl-carrier protein (R12427, EC 2.3.1.181). Catalysed by lipoyl(octanoyl) transferase: AQPE_2895.
Step 2: [Lipoyl-carrier protein E2]-N6-octanoyl-L-lysine => Enzyme N6-(dihydrolipoyl)lysine. [Lipoyl-carrier protein E2]-N6-octanoyl-L-lysine + [Fe-S] cluster scaffold protein carrying a [4Fe-4S]2+ cluster + 2 S-Adenosyl-L-methionine + 2 Reduced [2Fe-2S] ferredoxin + 8 H+ <=> Enzyme N6-(dihydrolipoyl)lysine + [Fe-S] cluster scaffold protein + 2 Hydrogen sulfide + 4 Fe2+ + 2 L-Methionine + 2 5'-Deoxyadenosine + 2 Oxidized [2Fe-2S] ferredoxin (R12423, EC 2.8.1.8). Catalysed by lipoyl synthase: AQPE_2894, AQPE_4506.
Step 3: From the substrate of step 1: Octanoyl-[acp] => [Glycine cleavage system H]-N6-octanoyl-L-lysine. Octanoyl-[acp] + Glycine cleavage system H <=> [Glycine cleavage system H]-N6-octanoyl-L-lysine + Acyl-carrier protein (R12428, EC 2.3.1.181). Catalysed by lipoyl(octanoyl) transferase: AQPE_2895.
Step 4: [Glycine cleavage system H]-N6-octanoyl-L-lysine => Dihydrolipoylprotein. [Glycine cleavage system H]-N6-octanoyl-L-lysine + [Fe-S] cluster scaffold protein carrying a [4Fe-4S]2+ cluster + 2 S-Adenosyl-L-methionine + 2 Reduced [2Fe-2S] ferredoxin + 8 H+ <=> Dihydrolipoylprotein + [Fe-S] cluster scaffold protein + 2 Hydrogen sulfide + 4 Fe2+ + 2 L-Methionine + 2 5'-Deoxyadenosine + 2 Oxidized [2Fe-2S] ferredoxin (R12424, EC 2.8.1.8). Catalysed by lipoyl synthase: AQPE_2894, AQPE_4506.

Glycine cleavage system (module M00621, complete in this genome):
Step 1: Glycine + Lipoylprotein <=> [Protein]-S8-aminomethyldihydrolipoyllysine + CO2 (R03425, EC 1.4.4.2). Catalysed by glycine cleavage system P protein (glycine dehydrogenase): AQPE_1471.
Step 2: [Protein]-S8-aminomethyldihydrolipoyllysine + Tetrahydrofolate <=> Dihydrolipoylprotein + 5,10-Methylenetetrahydrofolate + Ammonia (R04125, EC 2.1.2.10). Catalysed by glycine cleavage system T protein (aminomethyltransferase): AQPE_1115.
Step 3: Dihydrolipoylprotein <=> Lipoylprotein. Dihydrolipoylprotein + NAD+ <=> Lipoylprotein + NADH + H+ (R03815, EC 1.8.1.4). Catalysed by dihydrolipoyl dehydrogenase: AQPE_1388, AQPE_3534.
Step 4: From the substrate of step 2: Glycine + Tetrahydrofolate => Ammonia + 5,10-Methylenetetrahydrofolate. Glycine + Tetrahydrofolate + NAD+ <=> 5,10-Methylenetetrahydrofolate + Ammonia + CO2 + NADH + H+ (R01221, EC 1.4.1.27). Catalysed by glycine cleavage system P protein (glycine dehydrogenase): AQPE_1471; dihydrolipoyl dehydrogenase: AQPE_1388, AQPE_3534; glycine cleavage system T protein (aminomethyltransferase): AQPE_1115.

Further reactions:
  [Dihydrolipoyllysine-residue acetyltransferase] S-acetyldihydrolipoyllysine => Acetyl-CoA + Enzyme N6-(dihydrolipoyl)lysine. Acetyl-CoA + Enzyme N6-(dihydrolipoyl)lysine <=> CoA + [Dihydrolipoyllysine-residue acetyltransferase] S-acetyldihydrolipoyllysine (R02569, EC 2.3.1.12). Catalysed by pyruvate dehydrogenase E2 component (dihydrolipoyllysine-residue acetyltransferase): AQPE_3535, AQPE_3536.
  Enzyme N6-(dihydrolipoyl)lysine <=> Enzyme N6-(lipoyl)lysine. Enzyme N6-(dihydrolipoyl)lysine + NAD+ <=> Enzyme N6-(lipoyl)lysine + NADH + H+ (R07618, EC 1.8.1.4). Catalysed by dihydrolipoyl dehydrogenase: AQPE_1388, AQPE_3534.
  2-Oxoglutarate + Thiamin diphosphate => 3-Carboxy-1-hydroxypropyl-ThPP. 2-Oxoglutarate + Thiamin diphosphate <=> 3-Carboxy-1-hydroxypropyl-ThPP + CO2 (R00621, EC 1.2.4.2). Catalysed by 2-oxoglutarate dehydrogenase E1 component: AQPE_0705.
  3-Carboxy-1-hydroxypropyl-ThPP + Enzyme N6-(lipoyl)lysine <=> [Dihydrolipoyllysine-residue succinyltransferase] S-succinyldihydrolipoyllysine + Thiamin diphosphate (R03316, EC 1.2.4.2). Catalysed by 2-oxoglutarate dehydrogenase E1 component: AQPE_0705.
  Links Thiamin diphosphate + 3-Methyl-2-oxobutanoic acid and 2-Methyl-1-hydroxypropyl-ThPP. 3-Methyl-2-oxobutanoic acid + Thiamin diphosphate <=> 2-Methyl-1-hydroxypropyl-ThPP + CO2 (R07599, EC 1.2.4.4). Catalysed by 2-oxoisovalerate dehydrogenase E1 component: AQPE_3533, AQPE_4976.
  Links 2-Methyl-1-hydroxypropyl-ThPP + Enzyme N6-(lipoyl)lysine and Thiamin diphosphate + [Dihydrolipoyllysine-residue (2-methylpropanoyl)transferase] S-(2-methylpropanoyl)dihydrolipoyllysine. 2-Methyl-1-hydroxypropyl-ThPP + Enzyme N6-(lipoyl)lysine <=> [Dihydrolipoyllysine-residue (2-methylpropanoyl)transferase] S-(2-methylpropanoyl)dihydrolipoyllysine + Thiamin diphosphate (R07600, EC 1.2.4.4). Catalysed by 2-oxoisovalerate dehydrogenase E1 component: AQPE_3533, AQPE_4976.
  Links Thiamin diphosphate + 4-Methyl-2-oxopentanoate and 3-Methyl-1-hydroxybutyl-ThPP. 4-Methyl-2-oxopentanoate + Thiamin diphosphate <=> 3-Methyl-1-hydroxybutyl-ThPP + CO2 (R07601, EC 1.2.4.4). Catalysed by 2-oxoisovalerate dehydrogenase E1 component: AQPE_3533, AQPE_4976.
  Links 3-Methyl-1-hydroxybutyl-ThPP + Enzyme N6-(lipoyl)lysine and Thiamin diphosphate + [Dihydrolipoyllysine-residue (2-methylpropanoyl)transferase] S-(3-methylbutanoyl)dihydrolipoyllysine. 3-Methyl-1-hydroxybutyl-ThPP + Enzyme N6-(lipoyl)lysine <=> [Dihydrolipoyllysine-residue (2-methylpropanoyl)transferase] S-(3-methylbutanoyl)dihydrolipoyllysine + Thiamin diphosphate (R07602, EC 1.2.4.4). Catalysed by 2-oxoisovalerate dehydrogenase E1 component: AQPE_3533, AQPE_4976.
  Links Thiamin diphosphate + (S)-3-Methyl-2-oxopentanoic acid and 2-Methyl-1-hydroxybutyl-ThPP. (S)-3-Methyl-2-oxopentanoic acid + Thiamin diphosphate <=> 2-Methyl-1-hydroxybutyl-ThPP + CO2 (R07603, EC 1.2.4.4). Catalysed by 2-oxoisovalerate dehydrogenase E1 component: AQPE_3533, AQPE_4976.
  Links 2-Methyl-1-hydroxybutyl-ThPP + Enzyme N6-(lipoyl)lysine and Thiamin diphosphate + [Dihydrolipoyllysine-residue (2-methylpropanoyl)transferase] S-(2-methylbutanoyl)dihydrolipoyllysine. 2-Methyl-1-hydroxybutyl-ThPP + Enzyme N6-(lipoyl)lysine <=> [Dihydrolipoyllysine-residue (2-methylpropanoyl)transferase] S-(2-methylbutanoyl)dihydrolipoyllysine + Thiamin diphosphate (R07604, EC 1.2.4.4). Catalysed by 2-oxoisovalerate dehydrogenase E1 component: AQPE_3533, AQPE_4976.
  [Dihydrolipoyllysine-residue succinyltransferase] S-glutaryldihydrolipoyllysine => Enzyme N6-(dihydrolipoyl)lysine + Glutaryl-CoA. Glutaryl-CoA + Enzyme N6-(dihydrolipoyl)lysine <=> CoA + [Dihydrolipoyllysine-residue succinyltransferase] S-glutaryldihydrolipoyllysine (R02571, EC 2.3.1.61). Catalysed by 2-oxoglutarate dehydrogenase E2 component (dihydrolipoamide succinyltransferase): AQPE_0704, AQPE_4975.
  [Dihydrolipoyllysine-residue succinyltransferase] S-succinyldihydrolipoyllysine => Succinyl-CoA + Enzyme N6-(dihydrolipoyl)lysine. Succinyl-CoA + Enzyme N6-(dihydrolipoyl)lysine <=> CoA + [Dihydrolipoyllysine-residue succinyltransferase] S-succinyldihydrolipoyllysine (R02570, EC 2.3.1.61). Catalysed by 2-oxoglutarate dehydrogenase E2 component (dihydrolipoamide succinyltransferase): AQPE_0704, AQPE_4975.
  (R)-Lipoate => Lipoyl-AMP. ATP + (R)-Lipoate <=> Diphosphate + Lipoyl-AMP (R07770, EC 6.3.1.20). Catalysed by lipoate---protein ligase: AQPE_2338.
  Octanoic acid => [Lipoyl-carrier protein E2]-N6-octanoyl-L-lysine. ATP + Octanoic acid + Lipoyl-carrier protein E2 <=> [Lipoyl-carrier protein E2]-N6-octanoyl-L-lysine + AMP + Diphosphate (R12429, EC 6.3.1.20). Catalysed by lipoate---protein ligase: AQPE_2338.
  (R)-Lipoate => Lipoylprotein. ATP + (R)-Lipoate + Glycine cleavage system H <=> Lipoylprotein + AMP + Diphosphate (R12433, EC 6.3.1.20). Catalysed by lipoate---protein ligase: AQPE_2338.
  Dihydrolipoate => Dihydrolipoyl-AMP. ATP + Dihydrolipoate <=> Dihydrolipoyl-AMP + Diphosphate (R12434). Catalysed by lipoate---protein ligase: AQPE_2338.
  (R)-Lipoate => Enzyme N6-(lipoyl)lysine. ATP + (R)-Lipoate + Lipoyl-carrier protein E2 <=> Enzyme N6-(lipoyl)lysine + AMP + Diphosphate (R12449, EC 6.3.1.20). Catalysed by lipoate---protein ligase: AQPE_2338.

Modules complete in this genome:
  Glycine cleavage system (M00621)
  Pyruvate oxidation, pyruvate => acetyl-CoA (M00307)
  Lipoic acid biosynthesis, plants and bacteria, octanoyl-ACP => dihydrolipoyl-E2/H (M00881)
